Lipid metabolism > glycerolipid biosynthesis > phosphatidylethanolamine
Capsicum annuum, MapMan bin assignment (PLAZA 5.0)

Identifier: 5.2.4
Parent bin: Lipid metabolism > glycerolipid biosynthesis
Child terms with annotated genes: Lipid metabolism > glycerolipid biosynthesis > phosphatidylethanolamine > CDP-ethanolamine pathway (5); Lipid metabolism > glycerolipid biosynthesis > phosphatidylethanolamine > extramitochondrial phosphatidylserine decarboxylation pathway (1); Lipid metabolism > glycerolipid biosynthesis > phosphatidylethanolamine > mitochondrial phosphatidylserine decarboxylation pathway (6); Lipid metabolism > glycerolipid biosynthesis > phosphatidylethanolamine > lyso-phosphatidylethanolamine acyltransferase (LPEAT) (2)

Lipid metabolism > glycerolipid biosynthesis > phosphatidylethanolamine > CDP-ethanolamine pathway (5):
CAN.G1757.2, CAN.G1092.2, CAN.G175.4, CAN.G184.35, CAN.G33.11

Lipid metabolism > glycerolipid biosynthesis > phosphatidylethanolamine > extramitochondrial phosphatidylserine decarboxylation pathway (1):
CAN.G523.97

Lipid metabolism > glycerolipid biosynthesis > phosphatidylethanolamine > mitochondrial phosphatidylserine decarboxylation pathway (6):
CAN.G727.1, CAN.G62.33, CAN.G1181.10, CAN.G11.20, CAN.G575.64, CAN.G651.4

Lipid metabolism > glycerolipid biosynthesis > phosphatidylethanolamine > lyso-phosphatidylethanolamine acyltransferase (LPEAT) (2):
- CAN.G1126.25
- CAN.G170.67
